16bestgem Saccharina latissima FEMALE: fatty acid beta-oxidation (peroxisome, yeast)
Organism: Saccharina latissima
3 reactions and 14 genes.

- a 2,3,4-saturated fatty acid + coenzyme A + ATP => a 2,3,4-saturated fatty acyl CoA + diphosphate + AMP in the cytosol. 2,3,4-saturated fatty acyl-CoA synthetase, encoded by (S_latissima_F_contig152_3645_1) or (S_latissima_F_contig60_13812_1) or (S_latissima_F_contig152_3644_1) or (S_latissima_F_contig152_3645_1 and S_latissima_F_contig152_3644_1) or (S_latissima_F_contig1647_4336_1) or (S_latissima_F_contig1910_5537_1) or (S_latissima_F_contig78_15639_1).
- a 2,3,4-saturated fatty acyl CoA + dioxygen => a (2E)-2-enoyl-CoA + hydrogen peroxide in the cytosol. acyl-CoA oxidase (octadecanoyl-CoA), peroxisomal, encoded by (S_latissima_F_contig2690_8387_1) or (S_latissima_F_contig110_837_1) or (S_latissima_F_contig470_12228_1).
- a 2,3,4-saturated 3-oxoacyl-CoA + coenzyme A => a 2,3,4-saturated fatty acyl CoA + acetyl-CoA in the cytosol. 2-methylacetoacetyl-CoA thiolase [misleading], encoded by (S_latissima_F_contig2690_8387_1) or (S_latissima_F_contig182_5130_1) or (S_latissima_F_contig6_13779_1) or (S_latissima_F_contig2238_6889_1) or (S_latissima_F_contig166_4390_1) or (S_latissima_F_contig182_5129_1 and S_latissima_F_contig182_5130_1).